Pathway: Vancomycin resistance - Chlorobium phaeovibrioides
KEGG pathway pvi01502
Organism: Chlorobium phaeovibrioides (Prokaryotes > Bacteria > Chlorobiota > Chlorobium)
The steps and any description are KEGG's general ones. This genome's genes are matched to them by orthology.
Class: Human Diseases > Drug resistance: antimicrobial

Genes:
Cvib_0722: D-alanine--D-alanine ligase [K01921; EC 6.3.2.4]
Cvib_0345: alanine racemase [K01775; EC 5.1.1.1]
Cvib_1757: UDP-N-acetylmuramoyl-tripeptide--D-alanyl-D-alanine ligase [K01929; EC 6.3.2.10]
Cvib_1756: Phospho-N-acetylmuramoyl-pentapeptide-transferase [K01000; EC 2.7.8.13]
Cvib_1753: UDP-N-acetylglucosamine--N-acetylmuramyl-(pentapeptide) pyrophosphoryl-undecaprenol N-acetylglucosamine transferase [K02563; EC 2.4.1.227]
